Quorum sensing - Qipengyuania spongiae
KEGG pathway qsp02024
Organism: Qipengyuania spongiae (Prokaryotes > Bacteria > Alphaproteobacteria > Qipengyuania)
The steps and any description are KEGG's general ones. This genome's genes are matched to them by orthology.
Class: Cellular Processes > Cellular community - prokaryotes

Quorum sensing (QS) is a regulatory system that allows bacteria to share information about cell density and adjust gene expression accordingly. All QS bacteria produce and release chemical signal molecules called autoinducers (AIs) that increase in concentration as a function of cell density. The most commonly studied AIs belong to one of the following three categories: acylated homoserine lactones, also referred to as AI-1, used by Gram-negative bacteria; peptide signals, used by Gram-positive bacteria; and AI-2, used by both Gram-negative and Gram-positive bacteria. QS can be divided into at least 4 steps: production of AIs by the bacterial cell; release of AIs, either actively or passively, into the surrounding environment; recognition of AIs by specific receptors; and leading to changes in gene regulation once they exceed a threshold concentration. The processes controlled by QS include virulence, competence, conjugation, antibiotic production, motility, sporulation, and biofilm formation.

Genes
- trpE (L1F33_11870): anthranilate synthase component I [K01657; EC 4.1.3.27]
- L1F33_11885: aminodeoxychorismate/anthranilate synthase component II [K01658; EC 4.1.3.27]
- L1F33_07540: 3-deoxy-7-phosphoheptulonate synthase class II [K01626; EC 2.5.1.54]
- L1F33_12170: crotonase/enoyl-CoA hydratase family protein [K13816]
- L1F33_02820: AMP-dependent synthetase/ligase [K01897; EC 6.2.1.3]
- L1F33_03490: long-chain fatty acid--CoA ligase [K01897; EC 6.2.1.3]
- L1F33_02500: transcriptional repressor [K09823]
- ribA (L1F33_02135): GTP cyclohydrolase II [K01497; EC 3.5.4.25]
- ribD (L1F33_00465): bifunctional diaminohydroxyphosphoribosylaminopyrimidine deaminase/5-amino-6-(5-phosphoribosylamino)uracil reductase RibD [K11752; EC 3.5.4.26, 1.1.1.193]
- L1F33_08310: TolC family protein [K18139]
- L1F33_08635: efflux transporter outer membrane subunit [K18139]
- yidC (L1F33_00075): membrane protein insertase YidC [K03217]
- secE (L1F33_05430): preprotein translocase subunit SecE [K03073]
- secG (L1F33_11855): preprotein translocase subunit SecG [K03075]
- secY (L1F33_07915): preprotein translocase subunit SecY [K03076]
- yajC (L1F33_09665): preprotein translocase subunit YajC [K03210]
- secA (L1F33_12905): preprotein translocase subunit SecA [K03070; EC 7.4.2.8]
- ftsY (L1F33_09950): signal recognition particle-docking protein FtsY [K03110]
- secB (L1F33_14285): protein-export chaperone SecB [K03071]
- ffh (L1F33_10485): signal recognition particle protein [K03106; EC 3.6.5.4]

Compounds on the reference map, across all species
Oxygen; Orthophosphate; Sulfate; Succinate semialdehyde; 4-Aminobutanoate; L-Noradrenaline; L-Adrenaline; L-Fucose; N-Butyryl-L-homoserine lactone; N-(3-Oxooctanoyl)homoserine lactone; N-Heptanoylhomoserine lactone; N-(3-Hydroxy-7-cis-tetradecenoyl)homoserine lactone; 2-Heptyl-3-hydroxy-quinolone; AI-2; 3',5'-Cyclic diGMP; CAI-1; N-Acyl-L-homoserine lactone; cis-11-Methyl-2-dodecenoic acid; 2-Heptyl-4(1H)-quinolone; N-(4-Coumaroyl)-L-homoserine lactone; (4S)-4-Hydroxy-5-phosphooxypentane-2,3-dione; N-(3-Hydroxybutanoyl)-L-homoserine lactone; N-Hexanoyl-L-homoserine lactone; N-(3-Oxohexanoyl)-L-homoserine lactone; N-Octanoyl-L-homoserine lactone; N-3-Hydroxyoctanoyl-L-homoserine lactone; N-3-Oxo-dodecanoyl-L-homoserine lactone; cis-2-Dodecenoic acid; AIP-1; CSP; CSP; Blp; SHP2; SHP3; cCF10; iCF10; cAD1; iAD1; ComX pheromone; PhrA pentapeptide; PhrC pentapeptide; PhrE pentapeptide; PhrF pentapeptide; PhrG pentapeptide; PhrH pentapeptide; PhrK pentapeptide; NprX peptide; PapR peptide; AIP-2; AIP-3; AIP-4; AgrD peptide; AgrD1 peptide; GBAP; R-THMF

Related pathways
- Flagellar assembly
